Organism: Leuconostoc kimchii IMSNU 11154, genome GCF_000092505.1 (Bacilli); 6 of 11 orthologous groups of one pathway present.

- ThiD, Hydroxymethylpyrimidine/phosphomethylpyrimidine kinase (COG0351; EC 2.7.1.49;EC 2.7.4.7): LKI_RS01400 (WP_013102344.1, 271 aa), LKI_RS04815 (WP_013103048.1, 268 aa), LKI_RS05400 (WP_013103157.1, 277 aa)
- ThiS, Sulfur carrier protein ThiS (COG2104): LKI_RS04290 (WP_013102940.1, 66 aa)
- ThiE, Thiamine monophosphate synthase (COG0352; EC 2.5.1.3): LKI_RS04285 (WP_013102939.1, 211 aa), LKI_RS05405 (WP_013103158.1, 212 aa)
- ThiG, Thiazole synthase ThiGH, ThiG subunit (COG2022; EC 2.8.1.10): LKI_RS04300 (WP_013102942.1, 258 aa)
- ThiM, Hydroxyethylthiazole kinase (COG2145; EC 2.7.1.50): LKI_RS05395 (WP_013103156.1, 258 aa)
- ThiN, Thiamine pyrophosphokinase (COG1564; EC 2.7.6.2): LKI_RS02765 (WP_013102627.1, 214 aa)
Not found in this genome: ThiC (COG0422), ThiI (COG0301), ThiH (COG1060), ThiL (COG0611), ThiR (COG1992)

Pathway or system: Thiamine biosynthesis.
